MapMan bin: Protein biosynthesis > ribosome biogenesis > rRNA biosynthesis > post-transcriptional rRNA modification > methylation > rRNA adenosine dimethylase (PFC)
Species: Cucumis sativus L.
Database: MapMan bin assignment (PLAZA 5.0)
Identifier: 17.1.1.2.1.3
Parent bin: Protein biosynthesis > ribosome biogenesis > rRNA biosynthesis > post-transcriptional rRNA modification > methylation

Genes assigned to this bin (1):
- CsaV3_3G009300
